# Secondary Metabolites: Glyoxylate Cycle (SMP0445832)

Organism: Megasphaera elsdenii DSM 20460
Category: Metabolite Pathway / Metabolic
Propagated by homology from SMP0000983

## Reactions among these elements
1. Oxalacetic acid + Water + Acetyl-CoA => Citric acid + Coenzyme A + Hydrogen Ion; enzyme: citrate synthase
2. Oxalacetic acid => Citric acid
3. cis-Aconitic acid => trans-Aconitic acid

## Proteins
Lactoylglutathione lyase; Citrate synthase; 3-isopropylmalate dehydratase large subunit; L-lactate dehydrogenase; Carbohydrate kinase

## Genes in the diagram
MELS_2003, MELS_0491, leuC, MELS_1294, MELS_1447

## Compounds and other labels in the diagram
Acetyl-CoA; cis-Aconitic acid; Citric acid; Coenzyme A; Glyoxylic acid; Hydrogen Ion; Hydroxypropanedioic acid; Isocitric acid; L-Malic acid; Magnesium; Malate ; NAD; NADH; Oxalacetic acid; Succinic acid; trans-Aconitic acid; Water

## Summary
The glyoxylate cycle starts with the interaction of Acetyl-Coa with a water molecule and Oxalacetic acid interact through a Citrate synthase resulting in a release of a coenzyme a and citric acid. The citric acid gets dehydrated through a citrate hydro-lyase resulting in the release of a water molecule and cis-Aconitic acid. The cis-Aconitic acid is then hydrated in an reversible reaction through an aconitate hydratase resulting in an Isocitric acid. The isocitric acid then interacts in a reversible reaction through isocitrate lyase resulting in the release of a succinic acid and a glyoxylic acid. The glyoxylic acid then reacts in a reversible reaction with an acetyl-coa, and a water molecule in a reversible reaction, resulting in a release of a coenzyme A, a hydrogen ion and an L-malic acid. The L-malic acid interacts in a reversible reaction through a NAD driven malate dehydrogenase resulting in the release of NADH, a hydrogen ion and an Oxalacetic acid.